Organism: Chinchilla lanigera
Source: Rat Genome Database Pathway Ontology annotations
Evidence codes: ISO sequence orthology

Genes annotated directly: ISO from SMPDB (57):
Kcnj5, Atp2a2, Kcnj8, Atp1b4, Kcnq1, Kcnk1, Calm1, Abcc8, Tnnt3, Snta1, Tnnt2, Ryr2, Tnnt1, Sntb2, Kcnj3, Prkar1a, Kcnd3, Dlg1, Cacna1c, Kcnj4, Plcb1, Kcne1, Atp1a1, Tnnc2, Atp1a2,
Tnnc1, Tpm1, Tnni2, Mylk, Pln, Kcnj2, Kcnip2, Agtr1, Kcna5, Atp1b2, Cacna1h, Kcnj11, Adrb1, Atp1a3, Atp1b3, Slc8a1, Tnni1, Chrm2, Tpm2, Prkaca, Sntb1, Hcn4, Scn5a, Cacna1g, Kcne2,
Kcnh2, Atp1b1, Cacnb1, Cacna2d2, Tnni3, Abcc9, Fxyd2

Pathway: acebutolol pharmacodynamics pathway
The pathway of acebutolol-target interaction and of the biochemical or physiological responses to drug. The drug is a selective antagonist of beta adrenergic type 1 receptor. Genetic variations can cause differences in the response of the organism to the drug.
Identifier: PW:0002171
Parent terms: is a acebutolol drug pathway
